Organism: Marinitenerispora sediminis. Proteins placed by automatic annotation (unreviewed entries).

Member: D-alanine--D-alanine ligase (EC 6.3.2.4). Genes: ddl (DEF24_01185, A0A368TBD0)
  2 D-alanine + ATP = D-alanyl-D-alanine + ADP + phosphate + H(+) [RHEA:11224]
Member: UDP-N-acetylmuramate dehydrogenase (EC 1.3.1.98). Genes: DEF24_01995 (A0A368TBL4)
  UDP-N-acetyl-alpha-D-muramate + NADP(+) = UDP-N-acetyl-3-O-(1-carboxyvinyl)-alpha-D-glucosamine + NADPH + H(+) [RHEA:12248]
Member: UDP-N-acetylmuramoyl-L-alanine--D-glutamate ligase (EC 6.3.2.9). Genes: murD (DEF24_11760, A0A368T5F4)
  UDP-N-acetyl-alpha-D-muramoyl-L-alanine + D-glutamate + ATP = UDP-N-acetyl-alpha-D-muramoyl-L-alanyl-D-glutamate + ADP + phosphate + H(+) [RHEA:16429]
Member: UDP-N-acetylglucosamine 1-carboxyvinyltransferase (EC 2.5.1.7). Genes: murA (DEF24_07490, A0A368T7Y8)
  phosphoenolpyruvate + UDP-N-acetyl-alpha-D-glucosamine = UDP-N-acetyl-3-O-(1-carboxyvinyl)-alpha-D-glucosamine + phosphate [RHEA:18681]
Member: UDP-N-acetylmuramate--L-alanine ligase (EC 6.3.2.8). Genes: murC (DEF24_11745, A0A368T624)
  UDP-N-acetyl-alpha-D-muramate + L-alanine + ATP = UDP-N-acetyl-alpha-D-muramoyl-L-alanine + ADP + phosphate + H(+) [RHEA:23372]
Member: UDP-N-acetylmuramoyl-L-alanyl-D-glutamate--2,6-diaminopimelate ligase (EC 6.3.2.13). Genes: murE (DEF24_11775, A0A368T5I0)
  UDP-N-acetyl-alpha-D-muramoyl-L-alanyl-D-glutamate + meso-2,6-diaminopimelate + ATP = UDP-N-acetyl-alpha-D-muramoyl-L-alanyl-gamma-D-glutamyl-meso-2,6-diaminopimelate + ADP + phosphate + H(+) [RHEA:23676]
Member: UDP-N-acetylmuramoyl-tripeptide--D-alanyl-D-alanine ligase (EC 6.3.2.10). Genes: murF (DEF24_11770, A0A368T5S4)
  D-alanyl-D-alanine + UDP-N-acetyl-alpha-D-muramoyl-L-alanyl-gamma-D-glutamyl-meso-2,6-diaminopimelate + ATP = UDP-N-acetyl-alpha-D-muramoyl-L-alanyl-gamma-D-glutamyl-meso-2,6-diaminopimeloyl-D-alanyl-D-alanine + ADP + phosphate + H(+) [RHEA:28374]
Member: phospho-N-acetylmuramoyl-pentapeptide-transferase (EC 2.7.8.13). Genes: mraY (DEF24_11765, A0A368T5G0)
  UDP-N-acetyl-alpha-D-muramoyl-L-alanyl-gamma-D-glutamyl-meso-2,6-diaminopimeloyl-D-alanyl-D-alanine + di-trans,octa-cis-undecaprenyl phosphate = di-trans,octa-cis-undecaprenyl diphospho-N-acetyl-alpha-D-muramoyl-L-alanyl-D-glutamyl-meso-2,6-diaminopimeloyl-D-alanyl-D-alanine + UMP [RHEA:28386]
Member: undecaprenyldiphospho-muramoylpentapeptide beta-N-acetylglucosaminyltransferase (EC 2.4.1.227). Genes: murG (DEF24_20480, A0A368T199), murG (DEF24_11750, A0A368T630)
  di-trans,octa-cis-undecaprenyl diphospho-N-acetyl-alpha-D-muramoyl-L-alanyl-D-glutamyl-meso-2,6-diaminopimeloyl-D-alanyl-D-alanine + UDP-N-acetyl-alpha-D-glucosamine = di-trans,octa-cis-undecaprenyl diphospho-[N-acetyl-alpha-D-glucosaminyl-(1->4)]-N-acetyl-alpha-D-muramoyl-L-alanyl-D-glutamyl-meso-2,6-diaminopimeloyl-D-alanyl-D-alanine + UDP + H(+) [RHEA:31227]
Member: lipid II isoglutaminyl synthase (glutamine-hydrolyzing) (EC 6.3.5.13); glutaminase (EC 3.5.1.2). Genes: gatD (DEF24_07945, A0A368T7K8)
  beta-D-GlcNAc-(1->4)-Mur2Ac(oyl-L-Ala-gamma-D-Glu-L-Lys-D-Ala-D-Ala)-di-trans,octa-cis-undecaprenyl diphosphate + L-glutamine + ATP + H2O = beta-D-GlcNAc-(1->4)-Mur2Ac(oyl-L-Ala-D-isoglutaminyl-L-Lys-D-Ala-D-Ala)-di-trans,octa-cis-undecaprenyl diphosphate + L-glutamate + ADP + phosphate + H(+) [RHEA:57928]
  L-glutamine + H2O = L-glutamate + NH4(+) [RHEA:15889]
Member: lipid II isoglutaminyl synthase (glutamine-hydrolyzing) (EC 6.3.5.13). Genes: murT (DEF24_07940, A0A368T7M1)
  beta-D-GlcNAc-(1->4)-Mur2Ac(oyl-L-Ala-gamma-D-Glu-L-Lys-D-Ala-D-Ala)-di-trans,octa-cis-undecaprenyl diphosphate + L-glutamine + ATP + H2O = beta-D-GlcNAc-(1->4)-Mur2Ac(oyl-L-Ala-D-isoglutaminyl-L-Lys-D-Ala-D-Ala)-di-trans,octa-cis-undecaprenyl diphosphate + L-glutamate + ADP + phosphate + H(+) [RHEA:57928]
  beta-D-GlcNAc-(1->4)-Mur2Ac(oyl-L-Ala-gamma-D-Glu-L-Lys-D-Ala-D-Ala)-di-trans,octa-cis-undecaprenyl diphosphate + ATP = beta-D-GlcNAc-(1->4)-Mur2Ac(oyl-L-Ala-gamma-D-O-P-Glu-L-Lys-D-Ala-D-Ala)-di-trans,octa-cis-undecaprenyl diphosphate + ADP [RHEA:59488]
  beta-D-GlcNAc-(1->4)-Mur2Ac(oyl-L-Ala-gamma-D-O-P-Glu-L-Lys-D-Ala-D-Ala)-di-trans,octa-cis-undecaprenyl diphosphate + NH4(+) = beta-D-GlcNAc-(1->4)-Mur2Ac(oyl-L-Ala-D-isoglutaminyl-L-Lys-D-Ala-D-Ala)-di-trans,octa-cis-undecaprenyl diphosphate + phosphate + H(+) [RHEA:57932]
Other members. Genes: DEF24_17920 (A0A368T2G8), DEF24_16310 (A0A368T3B6), DEF24_09140 (A0A368T763), DEF24_05915 (A0A368T8R7), mviN (DEF24_06115, A0A368T992), DEF24_04810 (A0A368T9V4)

Pathway: peptidoglycan biosynthesis (cell wall biogenesis) in Marinitenerispora sediminis.
